Organism: Clostridium drakei. Proteins placed by automatic annotation (unreviewed entries).

Sub-pathway: cob(II)yrinate a,c-diamide from sirohydrochlorin (anaerobic route)
Step 2 of 10: cobalt-factor II C(20)-methyltransferase (EC 2.1.1.151). Genes: B9W14_19455 (A0A2U8DV87)
  Co-precorrin-2 + S-adenosyl-L-methionine = Co-precorrin-3 + S-adenosyl-L-homocysteine + H(+) [RHEA:17997]
Step 6 of 10: cobalt-precorrin-5B (C(1))-methyltransferase (EC 2.1.1.195). Genes: cbiD (B9W14_19475, A0A2U8DVW3)
  Co-precorrin-5B + S-adenosyl-L-methionine = Co-precorrin-6A + S-adenosyl-L-homocysteine [RHEA:26285]
Step 10 of 10: cobyrinate a,c-diamide synthase (glutamine-hydrolyzing) (EC 6.3.5.11). Genes: cbiA (B9W14_19490, A0A2U8DWG6)
  cob(II)yrinate + 2 L-glutamine + 2 ATP + 2 H2O = cob(II)yrinate a,c diamide + 2 L-glutamate + 2 ADP + 2 phosphate + 2 H(+) [RHEA:26289]

Sub-pathway: adenosylcobalamin from cob(II)yrinate a,c-diamide
Step 5 of 7: adenosylcobinamide-phosphate guanylyltransferase (EC 2.7.7.62); adenosylcobinamide kinase (EC 2.7.1.156). Genes: B9W14_21625 (A0A2U8DWY3)
  adenosylcob(III)inamide phosphate + GTP + H(+) = adenosylcob(III)inamide-GDP + diphosphate [RHEA:22712]
  adenosylcob(III)inamide + GTP = adenosylcob(III)inamide phosphate + GDP + H(+) [RHEA:15765]
  adenosylcob(III)inamide + ATP = adenosylcob(III)inamide phosphate + ADP + H(+) [RHEA:15769]
Step 7 of 7: adenosylcobinamide-GDP ribazoletransferase (EC 2.7.8.26). Genes: cobS (B9W14_21630, A0A2U8DY48)
  alpha-ribazole 5'-phosphate + adenosylcob(III)inamide-GDP = adenosylcob(III)alamin 5'-phosphate + GMP + H(+) [RHEA:23560]
  alpha-ribazole + adenosylcob(III)inamide-GDP = adenosylcob(III)alamin + GMP + H(+) [RHEA:16049]

Not placed at a step:
Other members. Genes: cbiN (B9W14_15715, A0A2U8DSX3), cbiM (B9W14_15720, A0A2U8DT05), B9W14_15735 (A0A2U8DTD5), B9W14_19450 (A0A2U8DUX4), B9W14_19430 (A0A2U8DUZ3), B9W14_19465 (A0A2U8DVC7), B9W14_19460 (A0A2U8DVC8), B9W14_19440 (A0A2U8DW21), cbiC (B9W14_19480, A0A2U8DX19), cobQ (B9W14_19535, A0A2U8DX28), cobD (B9W14_19530, A0A2U8DZE5)

Pathway: adenosylcobalamin biosynthesis (cofactor biosynthesis) in Clostridium drakei.
